# RNA processing > RNA 3'-end processing > mRNA polyadenylation > Cleavage and Polyadenylation Specificity Factor (CPSF) complex > component Symplekin/Pta1

Organism: Oryza brachyantha
Source: MapMan bin assignment (PLAZA 5.0)

Genes assigned to this bin (2):
- LOC102701841 (symplekin)
- LOC102714049 (uncharacterized LOC102714049)

Identifier: 16.3.1.2.9
Parent bin: RNA processing > RNA 3'-end processing > mRNA polyadenylation > Cleavage and Polyadenylation Specificity Factor (CPSF) complex
